# Coenzyme metabolism > tetrahydrofolate metabolism > p-aminobenzoate biosynthesis > aminodeoxychorismate lyase

Organism: Phyllostachys edulis
Source: MapMan bin assignment (PLAZA 5.0)

Genes assigned to this bin (4):
PH02Gene38996 PH02Gene46464 PH02Gene37613 PH02Gene22444

Identifier: 7.5.1.2
Parent bin: Coenzyme metabolism > tetrahydrofolate metabolism > p-aminobenzoate biosynthesis
